AGORA2 Odoribacter splanchnicus ERR1203973: Butanoate metabolism
Organism: Odoribacter splanchnicus ERR1203973
14 reactions and 10 genes.
Reactions are grouped by the subsystem they have in other AGORA2 strains.

1. 4-Hydroxybutanoate:NAD+ oxidoreductase, EC 1.1.1.61
   4-Hydroxybutanoate + NAD+ <-> H+ + NADH + Succinic semialdehyde  (cytoplasm)
   Genes: ERR1203973.contigs.RAST.CDS.864
   MetaNetX MNXR5495

2. succinate-semialdehyde dehydrogenase (NAD), reversible, EC 1.2.1.16, 1.2.1.24
   H2O + NAD+ + Succinic semialdehyde <-> 2 H+ + NADH + Succinate  (cytoplasm)
   MetaNetX MNXR4909

3. succinate-semialdehyde dehydrogenase (NADP), reversible, EC 1.2.1.16
   H2O + NADP+ + Succinic semialdehyde <-> 2 H+ + NADPH + Succinate  (cytoplasm)
   MetaNetX MNXR4910

4. 3-keto-5-aminohexanoate cleavage enzyme
   3-keto-5-aminohexanoate + Acetyl-CoA -> L-3-Aminobutyryl-CoA + Acetoacetate  (cytoplasm)

5. butyrate---acetoacetate CoA-transferase, EC 2.8.3.9
   Acetoacetate + Butanoyl-CoA <-> Acetoacetyl-CoA + Butyrate  (cytoplasm)
   Genes: ERR1203973.contigs.RAST.CDS.2469 or ERR1203973.contigs.RAST.CDS.2460
   MetaNetX MNXR8348

6. acetoacetyl-CoA reductase, EC 1.1.1.36
   Acetoacetyl-CoA + H+ + NADPH <-> (S)-3-hydroxybutanoyl-CoA(4-) + NADP+  (cytoplasm)
   Genes: ERR1203973.contigs.RAST.CDS.2454
   MetaNetX MNXR5688

7. Butyrate kinase, reversible, EC 2.7.2.7
   ATP + Butyrate <-> ADP + Butanoyl phosphate  (cytoplasm)
   Genes: ERR1203973.contigs.RAST.CDS.1129
   MetaNetX MNXR6040

8. Phosphate butyryltransferase (EC 2.3.1.19)
   Butanoyl-CoA + phosphate <-> Butanoyl phosphate + CoA  (cytoplasm)
   Genes: ERR1203973.contigs.RAST.CDS.1687
   MetaNetX MNXR5821

9. acetyl-CoA: 4-hydroxybutanoate CoA transferase, EC 2.8.3.-
   4-Hydroxybutanoate + Acetyl-CoA <-> 4-Hydroxybutyryl-CoA + Acetate  (cytoplasm)
   Genes: ERR1203973.contigs.RAST.CDS.865
   MetaNetX MNXR16028

10. 3-hydroxybutyryl-CoA dehydratase, EC 4.2.1.55
   4-Hydroxybutyryl-CoA <-> 3-Butenoyl-CoA + H2O  (cytoplasm)
   Genes: ERR1203973.contigs.RAST.CDS.867
   MetaNetX MNXR9004

11. Vinylacetyl-CoA delta3-delta2-isomerase, EC 5.3.3.3
   3-Butenoyl-CoA <-> crotonoyl-CoA(4-)  (cytoplasm)
   Genes: ERR1203973.contigs.RAST.CDS.867
   MetaNetX MNXR6253

12. acyl-CoA dehydrogenase (butanoyl-CoA)
   crotonoyl-CoA(4-) + H+ + NADH -> Butanoyl-CoA + NAD+  (cytoplasm)
   Genes: ERR1203973.contigs.RAST.CDS.857 or ERR1203973.contigs.RAST.CDS.2458

13. Conversion of crotonoyl-CoA to butyryl-CoA by Bcd-Etf complex
   crotonoyl-CoA(4-) + Oxidized ferredoxin + 2 H+ + 2 NADH <-> Butanoyl-CoA + Reduced ferredoxin + 2 NAD+  (cytoplasm)

14. Ferredoxin:NAD oxidoreductase, generating a proton motive force, periplasmatic
   Reduced ferredoxin [cytoplasm] + NAD+ [cytoplasm] <-> Oxidized ferredoxin [cytoplasm] + H+ [periplasm] + NADH [cytoplasm]